EMBL GEMs Rickettsia asembonensis NMRCii: Reactions with no subsystem
Organism: Rickettsia asembonensis NMRCii
7 reactions and 5 genes.

reaction | equation | compartment | EC | gene rule | PMID
GRXR: Glutaredoxin reductase | Glutaredoxin (oxidized) + 2 Reduced glutathione -> Glutaredoxin (reduced) + Oxidized glutathione | cytosol | 1.8.4.2 | WP_041078262.1 or WP_041078849.1 | -
HACD1_2: 3 hydroxyacyl CoA dehydrogenase  acetoacetyl CoA | Acetoacetyl-CoA + H+ + NADH <-> NAD+ + S 3 Hydroxybutyryl CoA | cytosol | - | WP_041078563.1 | -
ECOAH1_2: 3 hydroxyacyl CoA dehydratase  3 hydroxybutanoyl CoA | S 3 Hydroxybutyryl CoA <-> Crotonoyl-CoA + H2O | cytosol | - | - | -
KDOCT | CTP + 3-Deoxy-D-manno-2-octulosonate -> CMP-3-deoxy-D-manno-octulosonate + Diphosphate | cytosol | 2.7.7.38 | WP_041078076.1 | -
CPPPGOAN2_1: Oxygen Independent coproporphyrinogen-III oxidase | 2 S-Adenosyl-L-methionine + Coproporphyrinogen III + 2 NADPH + 2 Ferredoxin (oxidized form 4:2) -> 2 CO2 + 2 5'-Deoxyadenosine + 2 H+ + 2 L-Methionine + 2 NADP+ + Protoporphyrinogen IX + 2 Ferredoxin (reduced form 4:2) | cytosol | - | WP_041078886.1 | -
NIT1b_1: Nitrogenase | 16 ATP + 16 H2O + 4 Ferredoxin (reduced form 4:2) + Nitrogen -> 16 ADP + 6 H+ + H2 + 2 Ammonium + 16 Phosphate + 4 Ferredoxin (oxidized form 4:2) | cytosol | - | - | -
Growth: Biomass reaction | 0.000215957 10-Formyltetrahydrofolate + 0.497466 L-Alanine + 0.000215957 S-Adenosyl-L-methionine + 0.286451 L-Arginine + 0.233442 L-Asparagine + 0.233442 L-Aspartate + 52.4155 ATP + 0.00504062 Calcium + 0.00504062 Chloride + 0.000557809 CoA + 9.68419e-05 Co2+ + 0.129292 CTP + 0.000686609 Cu2+ + 0.0886878 L-Cysteine + 0.0253397 DATP + 0.0261638 DCTP + 0.0261638 DGTP + 0.0253397 DTTP + 0.000215957 FAD + 0.00650293 Fe2+ + 0.00756142 Fe3+ + 0.254849 L-Glutamine + 0.254849 L-Glutamate + 0.59329 Glycine + 0.208303 GTP + 47.0666 H2O + 0.0917461 L-Histidine + 0.281354 L-Isoleucine + 0.189029 Potassium + 0.436303 L-Leucine + 0.332324 L-Lysine + 0.148832 L-Methionine + 0.00840103 Magnesium + 0.000215957 5,10-Methylenetetrahydrofolate + 0.000669178 Mn2+ + 9.68419e-05 Menaquinol 8 + 0.00177318 NAD+ + 0.000432883 NADP+ + 0.179414 L-Phenylalanine + 0.214074 L-Proline + 0.000215957 Pyridoxal 5'-phosphate + 0.000215957 Riboflavin + 0.208977 L-Serine + 0.004201 Sulfate + 0.000215957 5,6,7,8-Tetrahydrofolate + 0.000215957 Thiamine diphosphate + 0.245675 L-Threonine + 0.0550478 L-Tryptophan + 0.133541 L-Tyrosine + 0.0968419 Undecaprenyl-diphospho-N-acetylmuramoyl-(N-acetylglucosamine)-L-ala-D-glu-meso-2,6-diaminopimeloyl-D-ala-D-ala + 0.139553 UTP + 0.409798 L-Valine + 0.000330231 Zinc -> 52.2462 ADP + 52.2462 H+ + 52.242 Phosphate + 0.749462 Diphosphate | cytosol | - | - | -

Genes: WP_041078886.1, WP_041078262.1, WP_041078849.1, WP_041078563.1, WP_041078076.1